Clusters of the STRING functional association network
Organism: Monodelphis domestica

GDNF receptor alpha, and Glial cell line-derived neurotrophic factor family: RET, ARTN, GFRA2, GFRA3, DOK5, PDGFRL, GDNF, NRTN, GFRA4, GFRA1
Glial cell line-derived neurotrophic factor receptor, alpha 1/2, and Glial cell line-derived neurotrophic factor family: RET, GFRA2, GDNF, NRTN, GFRA1
Linker histone H1/H5, and Spermatid nucleus elongation: H1-10, LOC100011471, K7E4Q8_MONDO, LOC103100764, ENSMODP00000056464
Mixed, incl. Germ-line sex determination, and DOK4/5/6, PH domain: ADAM33, TMEM184A, DOK4, TMEM184B, ADAMTSL5, KCTD14
Mixed, incl. The RING-variant domain is a C4HC3 zinc-finger like motif found in a number of cellular and viral proteins. Some of these proteins have been shown both in vivo and in vitro to have ubiquitin E3 ligase activity., and Dimethylargininase activity: SPPL3, PHRF1, DDAH2, MARCHF8, DOK2, MARCHF1, TMED1, ENSMODP00000056716
Mostly uncharacterized, incl. HNH nuclease, and Coiled-coil domain-containing protein 28: F6ZSN4_MONDO, MIER2, LOC103101694, ZNF22, RSRC2, F6QIX0_MONDO, ZMYND19, CCDC28A, OSBP2, LZTS1, LOC100617847
Mixed, incl. Leucine zipper putative tumor suppressor, and Apical dendrite: F6ZSN4_MONDO, ZNF22, F6QIX0_MONDO, OSBP2, LZTS1, LOC100617847
Mixed, incl. HNH nuclease, and Coiled-coil domain-containing protein 28: MIER2, LOC103101694, RSRC2, ZMYND19, CCDC28A
Mixed, incl. Apical plasma membrane urothelial plaque, and Mucin-16: LRRN4, UPK3A, FOXR1, UPK2, UPK3B, UPK1A, LOC100021229, UPK1B, F6PHR9_MONDO, F7EDJ5_MONDO, LOC103096438, GPM6A, RNF26, PRR15, LOC100021259, SLC37A4
Mixed, incl. Apical plasma membrane urothelial plaque, and Proline-rich protein 15: UPK3A, FOXR1, UPK2, UPK3B, UPK1A, UPK1B, GPM6A, RNF26, PRR15, SLC37A4
Apical plasma membrane urothelial plaque, and Uroplakin-3: UPK3A, UPK2, UPK3B, UPK1A, UPK1B
Mucin-16, and Mesothelin: LRRN4, LOC100021229, F6PHR9_MONDO, F7EDJ5_MONDO, LOC103096438, LOC100021259
Mixed, incl. Asparaginase, and GAIN domain superfamily: FAM49A, AGA, BTBD3, ISM2, ASRGL1, SNX20, ASPG, ADGRG3, GPATCH3, C8H12orf71, H9H6P9_MONDO, F6TMI5_MONDO, ZNRF2, MTURN, PLEKHA8, ERMP1, TSPAN12, LOC100025096, ADGRF4, ADGRF2, ADGRF1, ZNF408, TUFT1, MIEF1, NDP, PLEKHA5, ENSMODP00000045318, ADGRA2, LOC100015294, LOC103099919, ENSMODP00000050386, FAM49B, TASP1, ADGRG5
Mixed, incl. GPCR proteolysis site, GPS, motif , and G-protein-coupled receptor proteolytic site domain: SNX20, ADGRG3, GPATCH3, H9H6P9_MONDO, ZNRF2, MTURN, PLEKHA8, TSPAN12, ADGRF4, ADGRF2, ADGRF1, ZNF408, NDP, PLEKHA5, ADGRA2, LOC100015294, ADGRG5
GPCR proteolysis site, GPS, motif , and Cannabinoid receptor activity: ADGRG3, ADGRF4, ADGRF1, ADGRA2, ADGRG5
Mixed, incl. Sorting nexin SNX20/SNX21, and Glycolipid transfer activity: SNX20, GPATCH3, ZNRF2, MTURN, PLEKHA8, TSPAN12, ZNF408, NDP
Mixed, incl. Asparaginase, and CYFIP-related Rac1 interactor: FAM49A, AGA, BTBD3, ISM2, ASRGL1, ASPG, C8H12orf71, F6TMI5_MONDO, ERMP1, LOC100025096, TUFT1, MIEF1, ENSMODP00000045318, LOC103099919, ENSMODP00000050386, FAM49B, TASP1
Mixed, incl. CYFIP-related Rac1 interactor, and Asparaginase activity: FAM49A, BTBD3, ISM2, ASRGL1, ASPG, ERMP1, LOC100025096, TUFT1, MIEF1, ENSMODP00000045318, FAM49B, TASP1
CYFIP-related Rac1 interactor, and Asparaginase: FAM49A, ERMP1, TUFT1, FAM49B, TASP1
N4-(beta-N-acetylglucosaminyl)-L-asparaginase activity, and Glutaminase: AGA, C8H12orf71, F6TMI5_MONDO, LOC103099919, ENSMODP00000050386
Mixed, incl. Lysine methyltransferase, and Globin/Protoglobin: FOXRED2, HMGXB4, METTL23, LOC100032028, NGB, F6U1X3_MONDO, LOC100026625, METTL21C, TMEM8B, F6WCA0_MONDO, METTL9, IGSF6, EEF1AKMT1, CYGB, EEF1AKMT2, ANKAR, ETFBKMT, LECT2, METTL21A, RHBDF1, PGAP6, KIN, RRNAD1, F7BUR9_MONDO, EEF1AKMT3, ADGB, PRR5L, METTL18, CAMKV, RASD2, ANTKMT, METTL22, TOM1, C2H17orf49, TMEM104, VCPKMT, METTL26, ATPSCKMT
Mixed, incl. Lysine methyltransferase, and Globin/Protoglobin: FOXRED2, HMGXB4, METTL23, NGB, LOC100026625, METTL21C, TMEM8B, METTL9, IGSF6, EEF1AKMT1, CYGB, EEF1AKMT2, ETFBKMT, LECT2, METTL21A, RHBDF1, PGAP6, KIN, RRNAD1, EEF1AKMT3, ADGB, METTL18, CAMKV, RASD2, ANTKMT, METTL22, TOM1, C2H17orf49, TMEM104, VCPKMT, METTL26, ATPSCKMT
Mixed, incl. Lysine methyltransferase, and N-lysine methyltransferase FAM173A/B: LOC100026625, METTL21C, METTL9, IGSF6, EEF1AKMT1, EEF1AKMT2, ETFBKMT, METTL21A, KIN, RRNAD1, EEF1AKMT3, METTL18, ANTKMT, METTL22, TMEM104, VCPKMT, METTL26, ATPSCKMT
Lysine methyltransferase, and Ribosomal protein L11 methyltransferase (PrmA): LOC100026625, EEF1AKMT1, EEF1AKMT2, ETFBKMT, METTL21A, KIN, METTL18, METTL22, VCPKMT, ATPSCKMT
Methyltransferase small domain, and Methyltransferase EEF1AKMT1/ZCCHC4: EEF1AKMT1, EEF1AKMT2, ETFBKMT, METTL21A, METTL18
Mixed, incl. Globin/Protoglobin, and Protein of unknown function (DUF3522): FOXRED2, HMGXB4, METTL23, NGB, TMEM8B, CYGB, LECT2, RHBDF1, PGAP6, ADGB, CAMKV, RASD2, TOM1, C2H17orf49
Intracellular oxygen transport, and Rhomboid serine protease: METTL23, NGB, CYGB, RHBDF1, ADGB
NURF complex, and Target of Myb protein 1: FOXRED2, HMGXB4, RASD2, TOM1, C2H17orf49
Mixed, incl. HbrB-like, and Metallo-peptidase family M12B Reprolysin-like: LOC100032028, F6U1X3_MONDO, F6WCA0_MONDO, ANKAR, F7BUR9_MONDO, PRR5L
Mixed, incl. Nonaspanin (TM9SF), and Protein FAM234: EEF1AKNMT, TMED5, ANGPTL6, IER5L, TM9SF2, FNDC4, RBBP8NL, CABLES2, C1H10orf107, LOC100010349, FAM216A, FAM234B, GLG1, PLAGL2, TM9SF4, HVCN1, ENSMODP00000050941, PLEKHJ1, ENSMODP00000055226, ENSMODP00000055904, CELSR3, SLC26A6, ATRAID, LURAP1
Mixed, incl. Nonaspanin (TM9SF), and Chylomicron assembly: EEF1AKNMT, TMED5, IER5L, FNDC4, RBBP8NL, CABLES2, PLAGL2, TM9SF4, ENSMODP00000050941, ENSMODP00000055904, CELSR3, SLC26A6, ATRAID, LURAP1
Mixed, incl. Nonaspanin (TM9SF), and DNA endonuclease Ctp1, N-terminal: EEF1AKNMT, TMED5, FNDC4, RBBP8NL, CABLES2, TM9SF4, ENSMODP00000050941, ATRAID
Mixed, incl. Regulation of heparan sulfate proteoglycan biosynthetic process, and Protein FAM234: ANGPTL6, TM9SF2, C1H10orf107, LOC100010349, FAM216A, FAM234B, GLG1, HVCN1, PLEKHJ1, ENSMODP00000055226
Regulation of heparan sulfate proteoglycan biosynthetic process, and Protein FAM234: TM9SF2, C1H10orf107, LOC100010349, FAM234B, GLG1
Mixed, incl. Scramblase, and Intermembrane space protein MIX23: MMD2, RBM39, ODF3L1, ANO5, XKR8, DCAF15, F6TYE0_MONDO, F6Z581_MONDO, CCDC58, PLAC8, OR1N2, LOC100018556, PLEKHN1, DNAJC30, CNBP, ENSMODP00000042397, ENSMODP00000045305, ZZEF1, ENSMODP00000048647, COA8, TMEM209, DDA1, CISD3, PLSCR3, PLSCR5, ENSMODP00000058837, CISD1
Mixed, incl. Intermembrane space protein MIX23, and DDB1- and CUL4-associated factor 15: MMD2, RBM39, ANO5, DCAF15, F6Z581_MONDO, CCDC58, ZZEF1, ENSMODP00000048647, COA8, TMEM209, DDA1, CISD3, ENSMODP00000058837, CISD1
Mixed, incl. DDB1- and CUL4-associated factor 15, and MitoNEET, CDGSH iron-sulfur domain: RBM39, DCAF15, F6Z581_MONDO, DDA1, CISD3, ENSMODP00000058837, CISD1
Mixed, incl. Intermembrane space protein MIX23, and Hly-III: MMD2, ANO5, CCDC58, ZZEF1, ENSMODP00000048647, COA8, TMEM209
Mixed, incl. Scramblase, and Positive regulation of cytoplasmic translation: ODF3L1, XKR8, F6TYE0_MONDO, OR1N2, PLEKHN1, DNAJC30, CNBP, ENSMODP00000042397, PLSCR3, PLSCR5
Scramblase, and Neutrophil clearance: XKR8, PLEKHN1, ENSMODP00000042397, PLSCR3, PLSCR5
